Fatty acid biosynthesis in Rhizobium esperanzae

Class: Lipid metabolism. Proteins placed by automatic annotation (unreviewed entries).

Member: enoyl-[acyl-carrier-protein] reductase (NADH) (EC 1.3.1.9). Genes: GGE15_001957 (A0A7W6UK21), GGE15_002372 (A0A7W6XWP5)
  a 2,3-saturated acyl-[ACP] + NAD(+) = a (2E)-enoyl-[ACP] + NADH + H(+) [RHEA:10240]
Member: beta-ketoacyl-[acyl-carrier-protein] synthase III (EC 2.3.1.180). Genes: fabH (GGE15_004592, A0A7W6XZ03)
  malonyl-[ACP] + acetyl-CoA + H(+) = 3-oxobutanoyl-[ACP] + CO2 + CoA [RHEA:12080]
Member: 3-hydroxyacyl-[acyl-carrier-protein] dehydratase (EC 4.2.1.59). Genes: GGE15_002374 (A0A7W6XV84)
  a (3R)-hydroxyacyl-[ACP] = a (2E)-enoyl-[ACP] + H2O [RHEA:13097]
Member: 3-oxoacyl-[acyl-carrier-protein] reductase (EC 1.1.1.100). Genes: GGE15_004507 (A0A7W6UN08)
  a (3R)-hydroxyacyl-[ACP] + NADP(+) = a 3-oxoacyl-[ACP] + NADPH + H(+) [RHEA:17397]
Member: beta-ketoacyl-[acyl-carrier-protein] synthase I (EC 2.3.1.41); beta-ketoacyl-[acyl-carrier-protein] synthase II (EC 2.3.1.179). Genes: GGE15_004509 (A0A7W6UPU6), GGE15_000278 (A0A7W6XTB7)
  a fatty acyl-[ACP] + malonyl-[ACP] + H(+) = a 3-oxoacyl-[ACP] + holo-[ACP] + CO2 [RHEA:22836]
  (9Z)-hexadecenoyl-[ACP] + malonyl-[ACP] + H(+) = 3-oxo-(11Z)-octadecenoyl-[ACP] + holo-[ACP] + CO2 [RHEA:55040]
Other members. Genes: acpP (B5E41_19665, A0A246DRT7), GGE15_001235 (A0A7W6UIK3), GGE15_003271 (A0A7W6UKW3), GGE15_000532 (A0A7W6XTE8)
